indole-3-acetate inactivation VIII

Organism: Ananas comosus
Source: PineappleCyc enzyme list, placed on PMN pathways by enzyme name (computationally predicted pathway/genome database)

Identifier: PWY-6219
Synonyms: IAA-amino acid conjugate biosynthesis; indole-3-acetyl-amino acid conjugate biosynthesis; IAA-amide conjugate biosynthesis
Pathway class: Indole-3-acetate Inactivation
Evidence in the reference record: experimental
References: PMID 15659623

Summary (from the reference record of this pathway):
Indole-3-acetic acid (IAA), a prevalent form of auxin, is an important phytohormone that affects many aspects of plant development throughout the whole plant life cycle. IAA also plays a crucial role in allowing plants to respond to the biotic and abiotic stimuli they encounter [PMID 15749753]. IAA is subject to a number of biochemical modifications that regulate its activity and allow plants to fine tune their levels of active auxin [PMID 15749753]. IAA can be conjugated to a number of amino acids through the activity of enzymes with structural similarity to the firefly luciferase family of adenylate forming enzymes [PMID 15659623]. Some of these amino acid modifications can be reversed through the activity of amido hydrolases [PMID 7792259, 10072397], suggesting that some compounds, such as IAA-alanine and IAA-leucine, are storage forms of auxin that can be metabolized to contribute to the pool of free auxin [PMID 15659623]. Other IAA-amino acid conjugates, such as IAA-aspartate, are targeted for further breakdown ([PMID 9733548] (see indole-3-acetate degradation IV) and act as intermediates in IAA catabolic pathways. Given the importance of auxin homeostatic maintenance, the transcripts encoding several IAA-amido synthetases are up-regulated in response to applications of free auxin (rev in [PMID 15659623]). Together with an array of other IAA-based modification pathways (see superpathway of indole-3-acetate conjugate biosynthesis), IAA-amino acid conjugation appears to play a vital role in regulating the active levels of a potent phytohormone.

Reactions in order:
1. (indol-3-yl)acetate + L-phenylalanine + ATP => H+ + indole-3-acetyl-phenylalanine + AMP + diphosphate (EC 6.3; RXN-9084)
   enzyme: indole-3-acetyl-phenylalanine synthetase, encoded by Aco014443, Aco029804, Aco016202, Aco016623, Aco012374, Aco008371, Aco002280, Aco004319, Aco021352, Aco027429, Aco001875, Aco025422, Aco007377
2. (indol-3-yl)acetate + L-valine + ATP => H+ + indole-3-acetyl-valine + AMP + diphosphate (EC 6.3; RXN-9083)
   enzyme: indole-3-acetyl-valine synthetase, encoded by Aco014443, Aco029804, Aco012374, Aco008371, Aco002280, Aco004319, Aco007377
3. (indol-3-yl)acetate + L-glutamine + ATP => H+ + indole-3-acetyl-glutamine + AMP + diphosphate (EC 6.3; RXN-2948)
   enzyme: indole-3-acetyl-glutamine synthetase, encoded by Aco014443, Aco029804, Aco016202, Aco016623, Aco008371, Aco021352, Aco027429, Aco001875, Aco025422, Aco007377
   follows step 1
4. (indol-3-yl)acetate + L-glutamate + ATP => H+ + indole-3-acetyl-glutamate + AMP + diphosphate (EC 6.3; RXN-2947)
   enzyme: indole-3-acetyl-glutamate synthetase, encoded by Aco014443, Aco029804, Aco016202, Aco016623, Aco012374, Aco008371, Aco002280, Aco004319, Aco021352, Aco027429, Aco001875, Aco025422, Aco007377
   follows step 1, 2
5. (indol-3-yl)acetate + L-aspartate + ATP => H+ + indole-3-acetyl-L-aspartate + AMP + diphosphate (EC 6.3; RXN-2946)
   enzyme: indole-3-acetyl-aspartate synthetase, encoded by Aco014443, Aco029804, Aco016202, Aco016623, Aco012374, Aco008371, Aco002280, Aco004319, Aco021352, Aco027429, Aco001875, Aco025422, Aco007377
   follows step 1, 2, 3
6. (indol-3-yl)acetate + L-alanine + ATP => H+ + indole-3-acetyl-L-alanine + AMP + diphosphate (EC 6.3; RXN-2944)
   enzyme: indole-3-acetyl-alanine synthetase, encoded by Aco014443, Aco029804, Aco016202, Aco008371, Aco001875, Aco007377
   follows step 1, 2, 3, 4
7. (indol-3-yl)acetate + L-leucine + ATP => H+ + indole-3-acetyl-L-leucine + diphosphate + AMP (EC 6.3; RXN-2945)
   no enzyme is linked to this step in the database
   follows step 1, 2, 3, 4, 5

Genes (13): Aco014443, Aco029804, Aco016202, Aco016623, Aco012374, Aco008371, Aco002280, Aco004319, Aco021352, Aco027429, Aco001875, Aco025422, Aco007377
